Organism: Arabidopsis thaliana
Source: MapMan bin assignment (Mercator4 X4, Ensembl Plants 39)

Genes assigned to this bin (1):
- CHLM (magnesium-protoporphyrin IX methyltransferase)

MapMan bin: Coenzyme metabolism > tetrapyrrol biosynthesis > chlorophyll metabolism > Mg-protoporphyrin IX O-methyltransferase
Identifier: 7.12.6.2
Parent bin: Coenzyme metabolism > tetrapyrrol biosynthesis > chlorophyll metabolism
